Organism: Buphagus erythrorhynchus. Proteins placed by automatic annotation (unreviewed entries).

Sub-pathway: serotonin from L-tryptophan
Step 1 of 2: tryptophan 5-monooxygenase (EC 1.14.16.4). Genes: Tph1 (BUPERY_R08155, A0A7L3H366)
  (6R)-L-erythro-5,6,7,8-tetrahydrobiopterin + L-tryptophan + O2 = 5-hydroxy-L-tryptophan + (4aS,6R)-4a-hydroxy-L-erythro-5,6,7,8-tetrahydrobiopterin [RHEA:16709]

Pathway: serotonin biosynthesis (aromatic compound metabolism) in Buphagus erythrorhynchus.
